Target: St8sia2
Organism: Mus musculus (translated from human by orthology)
Identifier: O35696
Protein name: Alpha-2,8-sialyltransferase 8B

Regulation collected from pathway and interaction resources:
1. Ar (Androgen receptor) regulates transcription of St8sia2 [HTRIdb; PMID 20610535]
2. Tfap2d (Transcription factor AP-2-delta) induces transcription of St8sia2 [ExTRI, SIGNOR; PMID 24462686]